A KEGG organism pathway
Organism: Sinocyclocheilus rhinocerous (Eukaryotes > Animals > Fishes > Cypriniformes)
Projected from a reference pathway through KEGG orthologs, so not all of it need apply to this organism.

[Reactions]
* beta-Carotene => Retinal. beta-Carotene + Oxygen <=> 2 Retinal (R00032, EC 1.13.11.63). Catalysed by beta-carotene 15,15'-dioxygenase: 107727089, 107727092, 107730091.
* Retinal => Retinoate. Retinal + NAD+ + H2O <=> Retinoate + NADH + H+ (R02123, EC 1.2.1.36). Catalysed by retinal dehydrogenase: 107741429, 107742307, 107750602, aldh1a3 (107755645).
* Retinoate => all-trans-Retinoyl-beta-glucuronide. Retinoate + UDP-glucuronate <=> all-trans-Retinoyl-beta-glucuronide + UDP (R02902, EC 2.4.1.17). Catalysed by glucuronosyltransferase: 107709391, 107714140, 107720327, ugt5d1 (107720577), 107723313, 107725071, 107725113, 107728043, 107728060, 107732349, 107737220, 107738533, 107739983, 107742408, 107751125, ugt5g1 (107753960), 107755303.
* Retinoate => all-trans-18-Hydroxyretinoic acid. Retinoate + [Reduced NADPH---hemoprotein reductase] + Oxygen <=> all-trans-18-Hydroxyretinoic acid + [Oxidized NADPH---hemoprotein reductase] + H2O (R08390, EC 1.14.14.1, 1.14.14.-). Catalysed by cytochrome P450 family 3 subfamily A: 107720069, 107740699, 107748444, 107748668, cyp3a65 (107758392); cytochrome P450 family 26 subfamily A: 107739064, 107745679.
* Retinoate => all-trans-5,6-Epoxyretinoic acid. Retinoate + NADPH + H+ + Oxygen <=> all-trans-5,6-Epoxyretinoic acid + NADP+ + H2O (R08391, EC 1.14.14.1). Catalysed by cytochrome P450 family 3 subfamily A: 107720069, 107740699, 107748444, 107748668, cyp3a65.
* Retinoate => all-trans-4-Hydroxyretinoic acid. Retinoate + [Reduced NADPH---hemoprotein reductase] + Oxygen <=> all-trans-4-Hydroxyretinoic acid + [Oxidized NADPH---hemoprotein reductase] + H2O (R08392, EC 1.14.14.1, 1.14.14.-). Catalysed by cytochrome P450 family 3 subfamily A: 107720069, 107740699, 107748444, 107748668, cyp3a65; cytochrome P450 family 26 subfamily A: 107739064, 107745679.
* Retinal => Retinoate. Retinal + Oxygen + H2O <=> Retinoate + Hydrogen peroxide (R02125, EC 1.2.3.1). Catalysed by aldehyde oxidase: 107739315, aox6 (107739343).
* 11-cis-Retinal <=> 11-cis-Retinol. 11-cis-Retinol + NAD+ <=> 11-cis-Retinal + NADH + H+ (R03048, EC 1.1.1.315, 1.1.1.-). Catalysed by 11-cis-retinol dehydrogenase / 3alpha-hydroxysteroid dehydrogenase: 107736472, rdh5 (107745400); retinol dehydrogenase 10: 107754204.
* 11-cis-Retinol => 11-cis-Retinyl palmitate. Palmitoyl-CoA + 11-cis-Retinol <=> CoA + 11-cis-Retinyl palmitate (R08381, EC 2.3.1.76). Catalysed by diacylglycerol O-acyltransferase 1: 107706563, 107724797, 107741726, dgat1a (107751676).
* 11-cis-Retinol => 11-cis-Retinyl palmitate. Palmitoylphosphatidylcholine + 11-cis-Retinol <=> 11-cis-Retinyl palmitate + 2-Acyl-sn-glycero-3-phosphocholine (R08389, EC 2.3.1.135). Catalysed by phosphatidylcholine-retinol O-acyltransferase: 107714135, 107714151, lrata (107714634), 107757590, 107758847, 107758870.
* 11-cis-Retinal <=> 11-cis-Retinol. 11-cis-Retinol + NADP+ <=> 11-cis-Retinal + NADPH + H+ (R08380, EC 1.1.1.-). Catalysed by retinol dehydrogenase 10: 107754204.
* 9-cis-Retinol <=> 9-cis-Retinal. 9-cis-Retinol + NAD+ <=> 9-cis-Retinal + NADH + H+ (R08382, EC 1.1.1.315). Catalysed by 11-cis-retinol dehydrogenase / 3alpha-hydroxysteroid dehydrogenase: 107736472, rdh5.
* 9-cis-Retinal => 9-cis-Retinoic acid. 9-cis-Retinal + Oxygen + H2O <=> 9-cis-Retinoic acid + Hydrogen peroxide (R08384, EC 1.2.3.1). Catalysed by aldehyde oxidase: 107739315, aox6.
* 9-cis-Retinal => 9-cis-Retinoic acid. 9-cis-Retinal + NAD+ + H2O <=> 9-cis-Retinoic acid + NADH + H+ (R08385, EC 1.2.1.36). Catalysed by retinal dehydrogenase: 107741429, 107742307, 107750602, aldh1a3.
* 9-cis-Retinol <=> 9-cis-Retinal. 9-cis-Retinol + NADP+ <=> 9-cis-Retinal + NADPH + H+ (R08383, EC 1.1.1.-). Catalysed by retinol dehydrogenase 12: 107705384, crdh (107706178), 107712786, 107724212, 107727205, 107727210, rdh12l (107732076), 107732574, 107736172, 107741416, 107746919, 107756193, 107758290.
* Retinol <=> Retinal. Retinol + NAD+ <=> Retinal + NADH + H+ (R02124, EC 1.1.1.1, 1.1.1.105). Catalysed by S-(hydroxymethyl)glutathione dehydrogenase / alcohol dehydrogenase: 107723801, 107730660, 107733735, adh5l (107740110), adh8b (107747567), 107747568, 107756510; all-trans-retinol dehydrogenase (NAD+): 107711413, 107727604, sdr16c5b (107730129).
* Retinol => Retinyl ester. Acyl-CoA + Retinol <=> CoA + Retinyl ester (R02366, EC 2.3.1.76). Catalysed by diacylglycerol O-acyltransferase 1: 107706563, 107724797, 107741726, dgat1a.
* Retinyl ester => Retinol. Retinyl palmitate + H2O <=> Retinol + Hexadecanoic acid (R02368, EC 3.1.1.-). Catalysed by patatin-like phospholipase domain-containing protein 4: 107708662.
* Retinol <=> Retinyl palmitate. Palmitoyl-CoA + Retinol <=> CoA + Retinyl palmitate (R02367, EC 2.3.1.76). Catalysed by diacylglycerol O-acyltransferase 1: 107706563, 107724797, 107741726, dgat1a.
* Retinol => all-trans-13,14-Dihydroretinol. all-trans-13,14-Dihydroretinol + Acceptor <=> Retinol + Reduced acceptor (R07163, EC 1.3.99.23). Catalysed by all-trans-retinol 13,14-reductase: 107708985, retsat.2 (107720034), 107737865, 107739437, 107755357, 107755369, 107755370.
* Retinol <=> Retinal. Retinol + NADP+ <=> Retinal + NADPH + H+ (R08379, EC 1.1.1.300, 1.1.1.-). Catalysed by short-chain dehydrogenase/reductase 3: 107712670, 107727813, 107737702, 107749419; retinol dehydrogenase 8: 107711259, 107711264, 107733899, 107757339; retinol dehydrogenase 10: 107754204; retinol dehydrogenase 12: 107705384, crdh, 107712786, 107724212, 107727205, 107727210, rdh12l, 107732574, 107736172, 107741416, 107746919, 107756193, 107758290.
* Retinol => Retinyl ester. Phosphatidylcholine + Retinol <=> 2-Acyl-sn-glycero-3-phosphocholine + Retinyl ester (R08387, EC 2.3.1.135). Catalysed by phosphatidylcholine-retinol O-acyltransferase: 107714135, 107714151, lrata, 107757590, 107758847, 107758870.
* Retinyl ester => 11-cis-Retinol. Retinyl ester + H2O <=> 11-cis-Retinol + Fatty acid (R08388, EC 3.1.1.64). Catalysed by retinoid isomerohydrolase / lutein isomerase: rpe65a (107705134), 107708597, 107743896, 107752442.
* Retinol => all-trans-3,4-Didehydroretinol. Retinol + 2 Reduced adrenal ferredoxin + 2 H+ + Oxygen <=> all-trans-3,4-Didehydroretinol + 2 Oxidized adrenal ferredoxin + 2 H2O (R11952, EC 1.14.19.53). Catalysed by all-trans-retinol 3,4-desaturase: 107705550, 107706664.

The pathway described above: Retinol metabolism - Sinocyclocheilus rhinocerous
KEGG pathway srx00830
Class: Metabolism > Metabolism of cofactors and vitamins
